Malonyl-CoA biosynthesis in Eremothecium cymbalariae DBVPG#7215

Class: Lipid metabolism. Proteins placed by automatic annotation (unreviewed entries).

Sub-pathway: malonyl-CoA from acetyl-CoA
Step 1 of 1: biotin carboxylase (EC 6.3.4.14); acetyl-CoA carboxylase (EC 6.4.1.2). Genes: Ecym_2107 (G8JPL1)
  N(6)-biotinyl-L-lysyl-[protein] + hydrogencarbonate + ATP = N(6)-carboxybiotinyl-L-lysyl-[protein] + ADP + phosphate + H(+) [RHEA:13501]
  hydrogencarbonate + acetyl-CoA + ATP = malonyl-CoA + ADP + phosphate + H(+) [RHEA:11308]
